Organism: Paracoccus lutimaris. Proteins placed by automatic annotation (unreviewed entries).

Sub-pathway: GDP-L-fucose from GDP-alpha-D-mannose
Step 2 of 2: GDP-L-fucose synthase (EC 1.1.1.271). Genes: fcl (DFP89_101217, A0A368Z8R1)
  GDP-beta-L-fucose + NADP(+) = GDP-4-dehydro-alpha-D-rhamnose + NADPH + H(+) [RHEA:18885]

Pathway: GDP-L-fucose biosynthesis via de novo pathway (nucleotide-sugar biosynthesis) in Paracoccus lutimaris.
